Cell cycle organisation > cytokinesis > preprophase microtubule organization > TON1-TRM-PP2A (TTP) preprophase band formation complex > scaffolding component PP2A-phosphatase
Cucumis sativus L., MapMan bin assignment (PLAZA 5.0)

Identifier: 13.4.1.2.4
Parent bin: Cell cycle organisation > cytokinesis > preprophase microtubule organization > TON1-TRM-PP2A (TTP) preprophase band formation complex

Genes assigned to this bin (1):
- CsaV3_5G034150
